quercetin sulfate biosynthesis

Organism: Zea mays B97
Source: MaizeGDB_E2P2_B97 E2P2 pathway table (computationally predicted pathway/genome database)

Identifier: PWY-6199
Synonyms: quercetin sulphate biosynthesis
Pathway class: Flavonol Biosynthesis
Linked pathways: quercetin -> flavonol biosynthesis -> quercetin glycoside biosynthesis (Arabidopsis) -> methylquercetin biosynthesis
Evidence in the reference record: experimental
References: PMID 17095238, 1309801, 1741382, 16666908

Summary (from the reference record of this pathway):
Flavonoids are a class of plant secondary metabolites widely distributed in the plant kingdom. Over 10,000 flavonoids have been described in the literature [PMID 17587669]. They display important functions as attractants for pollinators, protective agents against UV light and various pathogens, antibiotics, and signal molecules involved in symbiosis with Rhizobia. Apart from their biological functions, they are also known for their antioxidant and anticancer and other bioactivities in humans. Flavonoids are usually found as water-soluble glycosides. However, the occurrence of methoxylated, acylated or sulfated derivatives of flavonoids have also been reported in plants. The presence of over 80 different flavonoids sulfates has been reported from various plant species. Enzymatic sulfonation of flavonoids is catalyzed by a family of sulfotransferases (STs) that transfer the sulfonate group of 3'-phosphoadenylyl-sulfate to the hydroxyl group of a flavonoid to produce a sulfate flavonoid ester.

Reaction steps:
1. quercetin + 3'-phosphoadenylyl-sulfate => H+ + adenosine 3',5'-bisphosphate + quercetin 3-sulfate (EC 2.8.2.25; FLAVONOL-3-SULFOTRANSFERASE-RXN)
   enzyme: flavonol 3-sulfotransferase, encoded by Zm00018ab055460, Zm00018ab126500, Zm00018ab145760, Zm00018ab145770, Zm00018ab145780, Zm00018ab145810, Zm00018ab342840
2. quercetin 3-sulfate + 3'-phosphoadenylyl-sulfate => adenosine 3',5'-bisphosphate + H+ + quercetin-3,3'-bissulfate (EC 2.8.2.26; 2.8.2.26-RXN)
   no enzyme is linked to this step in the database
3. quercetin-3,3'-bissulfate + 3'-phosphoadenylyl-sulfate => adenosine 3',5'-bisphosphate + quercetin 3,3',7-trissulfate (EC 2.8.2.28; 2.8.2.28-RXN)
   no enzyme is linked to this step in the database
4. quercetin 3,3',7-trissulfate + 3'-phosphoadenylyl-sulfate => adenosine 3',5'-bisphosphate + H+ + quercetin 3, 3', 4', 7-tetrasulfate (RXN-10132)
   no enzyme is linked to this step in the database
5. quercetin 3-sulfate + 3'-phosphoadenylyl-sulfate => adenosine 3',5'-bisphosphate + H+ + quercetin-3,4'-bissulfate (EC 2.8.2.27; 2.8.2.27-RXN)
   no enzyme is linked to this step in the database
   follows step 1
6. quercetin-3,4'-bissulfate + 3'-phosphoadenylyl-sulfate => adenosine 3',5'-bisphosphate + quercetin 3, 4', 7-trisulfate (RXN-10130)
   no enzyme is linked to this step in the database
7. quercetin 3, 4', 7-trisulfate + 3'-phosphoadenylyl-sulfate => adenosine 3',5'-bisphosphate + H+ + quercetin 3, 3', 4', 7-tetrasulfate (RXN-10131)
   no enzyme is linked to this step in the database
8. S-adenosyl-L-methionine + quercetin => H+ + isorhamnetin + S-adenosyl-L-homocysteine (EC 2.1.1.42; RXN-8262)
   no enzyme is linked to this step in the database
9. isorhamnetin + 3'-phosphoadenylyl-sulfate => adenosine 3',5'-bisphosphate + H+ + isorhamnetin 3-sulfate (RXN-10138)
   no enzyme is linked to this step in the database
10. isorhamnetin 3-sulfate + 3'-phosphoadenylyl-sulfate => H+ + adenosine 3',5'-bisphosphate + isorhamnetin 3, 4'-bisulfate (RXN-10244)
   no enzyme is linked to this step in the database

Genes (7): Zm00018ab055460, Zm00018ab126500, Zm00018ab145760, Zm00018ab145770, Zm00018ab145780, Zm00018ab145810, Zm00018ab342840
